Transport, Inner Membrane in Domibacillus aminovorans DSM 4337
Subsystem of EMBL GEMs Domibacillus aminovorans DSM 4337, a genome-scale metabolic model of Domibacillus aminovorans DSM 4337. It holds 83 reactions and 39 genes.
The model file names no subsystems; reactions are grouped by the subsystem or pathway that their identifiers have in BiGG, VMH, KEGG or MetaCyc, so a group may be only a fragment of its pathway.

reaction | equation | compartment | EC | gene rule | PMID
12DGR160tipp: 1,2 diacylglycerol transport via flipping (periplasm to cytoplasm, n-C16:0) | 1,2-Diacyl-sn-glycerol (dihexadecanoyl, n-C16:0) [periplasm] => 1,2-Diacyl-sn-glycerol (dihexadecanoyl, n-C16:0) [cytosol] | several | - | - | -
2AGPE120tipp: 2-Acyl-sn-glycero-3-phosphoethanolamine (n-C12:0) transporter via facilitated diffusion (periplasm) | 2-Acyl-sn-glycero-3-phosphoethanolamine (n-C12:0) [periplasm] => 2-Acyl-sn-glycero-3-phosphoethanolamine (n-C12:0) [cytosol] | several | - | - | -
2AGPE140tipp: 2-Acyl-sn-glycero-3-phosphoethanolamine (n-C14:0) transporter via facilitated diffusion (periplasm) | 2-Acyl-sn-glycero-3-phosphoethanolamine (n-C14:0) [periplasm] => 2-Acyl-sn-glycero-3-phosphoethanolamine (n-C14:0) [cytosol] | several | - | - | -
2AGPE141tipp: 2-Acyl-sn-glycero-3-phosphoethanolamine (n-C14:1) transporter via facilitated diffusion (periplasm) | 2-Acyl-sn-glycero-3-phosphoethanolamine (n-C14:1) [periplasm] => 2-Acyl-sn-glycero-3-phosphoethanolamine (n-C14:1) [cytosol] | several | - | - | -
2AGPE160tipp: 2-Acyl-sn-glycero-3-phosphoethanolamine (n-C16:0) transporter via facilitated diffusion (periplasm) | 2-Acyl-sn-glycero-3-phosphoethanolamine (n-C16:0) [periplasm] => 2-Acyl-sn-glycero-3-phosphoethanolamine (n-C16:0) [cytosol] | several | - | - | -
2AGPE161tipp: 2-Acyl-sn-glycero-3-phosphoethanolamine (n-C16:1) transporter via facilitated diffusion (periplasm) | 2-Acyl-sn-glycero-3-phosphoethanolamine (n-C16:1) [periplasm] => 2-Acyl-sn-glycero-3-phosphoethanolamine (n-C16:1) [cytosol] | several | - | - | -
2AGPE180tipp: 2-Acyl-sn-glycero-3-phosphoethanolamine (n-C18:0) transporter via facilitated diffusion (periplasm) | 2-Acyl-sn-glycero-3-phosphoethanolamine (n-C18:0) [periplasm] => 2-Acyl-sn-glycero-3-phosphoethanolamine (n-C18:0) [cytosol] | several | - | - | -
2AGPE181tipp: 2-Acyl-sn-glycero-3-phosphoethanolamine (n-C18:1) transporter via facilitated diffusion (periplasm) | 2-Acyl-sn-glycero-3-phosphoethanolamine (n-C18:1) [periplasm] => 2-Acyl-sn-glycero-3-phosphoethanolamine (n-C18:1) [cytosol] | several | - | - | -
2AGPG160tipp: 2-Acyl-sn-glycero-3-phosphoglycerol (n-C16:0) transporter via facilitated diffusion (periplasm) | 2-Acyl-sn-glycero-3-phosphoglycerol (n-C16:0) [periplasm] => 2-Acyl-sn-glycero-3-phosphoglycerol (n-C16:0) [cytosol] | several | - | - | -
2AGPG181tipp: 2-Acyl-sn-glycero-3-phosphoglycerol (n-C18:1) transporter via facilitated diffusion (periplasm) | 2-Acyl-sn-glycero-3-phosphoglycerol (n-C18:1) [periplasm] => 2-Acyl-sn-glycero-3-phosphoglycerol (n-C18:1) [cytosol] | several | - | - | -
2DHGLCNkt_tpp: 2DHGLCNkt tpp | H+ [periplasm] + 2-Dehydro-D-gluconate [periplasm] => H+ [cytosol] + 2-Dehydro-D-gluconate [cytosol] | several | - | - | -
4HBALDt2pp: 4-hydroxybenzoaldehyde transport in via proton symport  (periplasm) | H+ [periplasm] + 4-Hydroxybenzaldehyde [periplasm] => H+ [cytosol] + 4-Hydroxybenzaldehyde [cytosol] | several | - | - | -
4HOXPACt2pp: 4 hydroxyphenylacetate transport in via proton symport periplasm | H+ [periplasm] + 4-Hydroxyphenylacetate [periplasm] => H+ [cytosol] + 4-Hydroxyphenylacetate [cytosol] | several | - | WP_018393568.1 | -
ADNt2pp: Adenosine transport in via proton symport (periplasm) | Adenosine [periplasm] + H+ [periplasm] <=> Adenosine [cytosol] + H+ [cytosol] | several | - | WP_063974532.1 | -
ALAt2pp: L-alanine transport in via proton symport (periplasm) | L-Alanine [periplasm] + H+ [periplasm] => L-Alanine [cytosol] + H+ [cytosol] | several | - | WP_063974767.1 | -
ARBt3ipp: L-arabinose transport via proton antiport (periplasm) | L-Arabinose [cytosol] + H+ [periplasm] => H+ [cytosol] + L-Arabinose [periplasm] | several | - | WP_018392715.1 | -
ASPt2pp: L-aspartate transport in via proton symport (periplasm) | L-Aspartate [periplasm] + H+ [periplasm] => L-Aspartate [cytosol] + H+ [cytosol] | several | - | WP_018393712.1 | -
BALAt2pp: Beta-alanine transport in via proton symport (periplasm) | Beta-Alanine [periplasm] + H+ [periplasm] => Beta-Alanine [cytosol] + H+ [cytosol] | several | - | WP_063974767.1 | -
BTOHt2rpp: Butanol transport via proton symport (periplasm) | H+ [periplasm] + Butanol [periplasm] <=> H+ [cytosol] + Butanol [cytosol] | several | - | - | -
BUTSO3abcpp: Butanesulfonate transport via ABC system (periplasm) | ATP [cytosol] + H2O [cytosol] + Butanesulfonate [periplasm] => ADP [cytosol] + Butanesulfonate [cytosol] + H+ [cytosol] + Phosphate [cytosol] | several | - | - | -
BUTt2rpp: Butyrate transport via proton symport, reversible (periplasm) | Butyrate (n-C4:0) [periplasm] + H+ [periplasm] <=> Butyrate (n-C4:0) [cytosol] + H+ [cytosol] | several | - | - | -
BZALt2pp: Benzaldehyde transport in via proton symport (periplasm) | H+ [periplasm] + Benzaldehyde [periplasm] => H+ [cytosol] + Benzaldehyde [cytosol] | several | - | - | -
BZt1pp: Benzoate transport in via proton symport (periplasm) | H+ [periplasm] + Benzoate [periplasm] => H+ [cytosol] + Benzoate [cytosol] | several | - | WP_018395405.1 | -
CO2tpp: CO2 transporter via diffusion (periplasm) | CO2 [periplasm] <=> CO2 [cytosol] | several | - | none (spontaneous) | -
CYTDt2pp: Cytidine transport in via proton symport (periplasm) | Cytidine [periplasm] + H+ [periplasm] <=> Cytidine [cytosol] + H+ [cytosol] | several | - | WP_063974532.1 | -
DADNt2pp: Deoxyadenosine transport in via proton symport (periplasm) | Deoxyadenosine [periplasm] + H+ [periplasm] => Deoxyadenosine [cytosol] + H+ [cytosol] | several | - | WP_063974532.1 | -
DALAt2pp: D-alanine transport in via proton symport (periplasm) | D-Alanine [periplasm] + H+ [periplasm] => D-Alanine [cytosol] + H+ [cytosol] | several | - | WP_063974767.1 | -
DARBt3ipp: D-arabinose transport via proton antiport (periplasm) | H+ [periplasm] + D Arabinose [cytosol] => H+ [cytosol] + D Arabinose [periplasm] | several | - | WP_018392715.1 or WP_063975170.1 | -
DCYTt2pp: Deoxycytidine transport in via proton symport (periplasm) | Deoxycytidine [periplasm] + H+ [periplasm] => Deoxycytidine [cytosol] + H+ [cytosol] | several | - | WP_063974532.1 | -
DSERt2pp: D-serine transport in via proton symport (periplasm) | H+ [periplasm] + D-Serine [periplasm] => H+ [cytosol] + D-Serine [cytosol] | several | - | WP_063974767.1 | -
DURIt2pp: Deoxyuridine transport in via proton symport (periplasm) | Deoxyuridine [periplasm] + H+ [periplasm] => Deoxyuridine [cytosol] + H+ [cytosol] | several | - | WP_063974532.1 | -
ETHSO3abcpp: Ethanesulfonate transport via ABC system (periplasm) | ATP [cytosol] + H2O [cytosol] + Ethanesulfonate [periplasm] => ADP [cytosol] + Ethanesulfonate [cytosol] + H+ [cytosol] + Phosphate [cytosol] | several | - | WP_018395516.1 and WP_018395517.1 and WP_094777248.1 | -
ETOHtrpp: Ethanol reversible transport via diffusion (periplasm) | Ethanol [periplasm] <=> Ethanol [cytosol] | several | - | none (spontaneous) | -
FACOAL50It2pp: Fatty-acid--CoA ligase (isovalerate transport via vectoral Co-A coupling) | ATP [cytosol] + CoA [cytosol] + H+ [periplasm] + 3-Methylbutanoic acid [periplasm] => AMP [cytosol] + H+ [cytosol] + Diphosphate [cytosol] + Isovaleryl-CoA [cytosol] | several | - | - | -
FRUURt2rpp: D-fructuronate transport via proton symport, reversible (periplasm) | D-Fructuronate [periplasm] + H+ [periplasm] <=> D-Fructuronate [cytosol] + H+ [cytosol] | several | - | WP_063975216.1 | -
GLCNt2rpp: D-gluconate transport via proton symport, reversible (periplasm) | D-Gluconate [periplasm] + H+ [periplasm] <=> D-Gluconate [cytosol] + H+ [cytosol] | several | - | WP_018392087.1 or WP_063975216.1 | -
GLCURt2rpp: D-glucuronate transport via proton symport, reversible (periplasm) | D-Glucuronate [periplasm] + H+ [periplasm] <=> D-Glucuronate [cytosol] + H+ [cytosol] | several | - | WP_063964724.1 | -
GLUt2rpp: L-glutamate transport via proton symport, reversible (periplasm) | L-Glutamate [periplasm] + H+ [periplasm] <=> L-Glutamate [cytosol] + H+ [cytosol] | several | - | WP_018393712.1 | -
GLYCtpp: Glycerol transport via channel (periplasm) | Glycerol [cytosol] <=> Glycerol [periplasm] | several | - | none (spontaneous) | -
GLYt2pp: Glycine transport in via proton symport (periplasm) | Glycine [periplasm] + H+ [periplasm] => Glycine [cytosol] + H+ [cytosol] | several | - | WP_063974767.1 | -
H2Otpp: H2O transport via diffusion (periplasm) | H2O [periplasm] <=> H2O [cytosol] | several | - | none (spontaneous) | -
H2tpp: Hydrogen transport diffusion (periplasm) | H2 [periplasm] <=> H2 [cytosol] | several | - | none (spontaneous) | -
ISETACabcpp: Isethionate transport via ABC system (periplasm) | ATP [cytosol] + H2O [cytosol] + Isethionic acid [periplasm] => ADP [cytosol] + H+ [cytosol] + Isethionic acid [cytosol] + Phosphate [cytosol] | several | - | WP_018395516.1 and WP_018395517.1 and WP_094777248.1 | -
LYSt3pp: L-lysine transport out via proton antiport (cytoplasm to periplasm) | L-Lysine [cytosol] + H+ [periplasm] => H+ [cytosol] + L-Lysine [periplasm] | several | - | WP_034290602.1 | -
MEOHtrpp: Methanol reversible transport via diffusion (periplasm) | Methanol [periplasm] <=> Methanol [cytosol] | several | - | none (spontaneous) | -
MNt2pp: Manganese (Mn+2) transport in via proton symport (periplasm) | H+ [periplasm] + Mn2+ [periplasm] => H+ [cytosol] + Mn2+ [cytosol] | several | - | WP_018394982.1 | -
MSO3abcpp: Methanesulfonate transport via ABC system (periplasm) | ATP [cytosol] + H2O [cytosol] + Methanesulfonate [periplasm] => ADP [cytosol] + H+ [cytosol] + Methanesulfonate [cytosol] + Phosphate [cytosol] | several | - | WP_018395516.1 and WP_018395517.1 and WP_094777248.1 | -
OXFOt4pp: Oxalate:Formate antiporter (periplasm) | Formate [cytosol] + Oxalate [periplasm] <=> Oxalate [cytosol] + Formate [periplasm] | several | - | - | -
PA160abcpp: Phosphatidate transport via ABC system (n-C16:0, periplasm) | ATP [cytosol] + H2O [cytosol] + 1,2-dihexadecanoyl-sn-glycerol 3-phosphate [cytosol] => ADP [cytosol] + H+ [cytosol] + Phosphate [cytosol] + 1,2-dihexadecanoyl-sn-glycerol 3-phosphate [periplasm] | several | - | WP_018391698.1 or WP_018392137.1 or WP_063974692.1 | -
PACt3: Phenylacetic acid transport via sodium symport MSF | Sodium [periplasm] + Phenylacetic acid [periplasm] <=> Sodium [cytosol] + Phenylacetic acid [cytosol] | several | - | - | -
PE120abcpp: Phosphatidylethanolamine transport via ABC system (n-C12:0, periplasm) | ATP [cytosol] + H2O [cytosol] + Phosphatidylethanolamine (didodecanoyl, n-C12:0) [cytosol] => ADP [cytosol] + H+ [cytosol] + Phosphate [cytosol] + Phosphatidylethanolamine (didodecanoyl, n-C12:0) [periplasm] | several | - | WP_018391698.1 or WP_018392137.1 or WP_063974692.1 | -
PE140abcpp: Phosphatidylethanolamine transport via ABC system (n-C14:0, periplasm) | ATP [cytosol] + H2O [cytosol] + Phosphatidylethanolamine (ditetradecanoyl, n-C14:0) [cytosol] => ADP [cytosol] + H+ [cytosol] + Phosphate [cytosol] + Phosphatidylethanolamine (ditetradecanoyl, n-C14:0) [periplasm] | several | - | WP_018391698.1 or WP_018392137.1 or WP_063974692.1 | -
PE141abcpp: Phosphatidylethanolamine transport via ABC system (n-C14:1, periplasm) | ATP [cytosol] + H2O [cytosol] + Phosphatidylethanolamine (ditetradec-7-enoyl, n-C14:1) [cytosol] => ADP [cytosol] + H+ [cytosol] + Phosphate [cytosol] + Phosphatidylethanolamine (ditetradec-7-enoyl, n-C14:1) [periplasm] | several | - | WP_018391698.1 or WP_018392137.1 or WP_063974692.1 | -
PE160abcpp: Phosphatidylethanolamine transport via ABC system (n-C16:0, periplasm) | ATP [cytosol] + H2O [cytosol] + Phosphatidylethanolamine (dihexadecanoyl, n-C16:0) [cytosol] => ADP [cytosol] + H+ [cytosol] + Phosphate [cytosol] + Phosphatidylethanolamine (dihexadecanoyl, n-C16:0) [periplasm] | several | - | WP_018391698.1 or WP_018392137.1 or WP_063974692.1 | -
PE161abcpp: Phosphatidylethanolamine transport via ABC system (n-C16:1, periplasm) | ATP [cytosol] + H2O [cytosol] + Phosphatidylethanolamine (dihexadec-9enoyl, n-C16:1) [cytosol] => ADP [cytosol] + H+ [cytosol] + Phosphate [cytosol] + Phosphatidylethanolamine (dihexadec-9enoyl, n-C16:1) [periplasm] | several | - | WP_018391698.1 or WP_018392137.1 or WP_063974692.1 | -
PE180abcpp: Phosphatidylethanolamine transport via ABC system (n-C18:0, periplasm) | ATP [cytosol] + H2O [cytosol] + Phosphatidylethanolamine (dioctadecanoyl, n-C18:0) [cytosol] => ADP [cytosol] + H+ [cytosol] + Phosphate [cytosol] + Phosphatidylethanolamine (dioctadecanoyl, n-C18:0) [periplasm] | several | - | WP_018391698.1 or WP_018392137.1 or WP_063974692.1 | -
PE181abcpp: Phosphatidylethanolamine transport via ABC system (n-C18:1, periplasm) | ATP [cytosol] + H2O [cytosol] + Phosphatidylethanolamine (dioctadec-11-enoyl, n-C18:1) [cytosol] => ADP [cytosol] + H+ [cytosol] + Phosphate [cytosol] + Phosphatidylethanolamine (dioctadec-11-enoyl, n-C18:1) [periplasm] | several | - | WP_018391698.1 or WP_018392137.1 or WP_063974692.1 | -
PG160abcpp: Phosphatidylglycerol transport via ABC system (n-C16:0, periplasm) | ATP [cytosol] + H2O [cytosol] + Phosphatidylglycerol (dihexadecanoyl, n-C16:0) [cytosol] => ADP [cytosol] + H+ [cytosol] + Phosphate [cytosol] + Phosphatidylglycerol (dihexadecanoyl, n-C16:0) [periplasm] | several | - | WP_018391698.1 or WP_018392137.1 or WP_063974692.1 | -
PG181abcpp: Phosphatidylglycerol transport via ABC system (n-C18:1, periplasm) | ATP [cytosol] + H2O [cytosol] + Phosphatidylglycerol (dioctadec-11-enoyl, n-C18:1) [cytosol] => ADP [cytosol] + H+ [cytosol] + Phosphate [cytosol] + Phosphatidylglycerol (dioctadec-11-enoyl, n-C18:1) [periplasm] | several | - | WP_018391698.1 or WP_018392137.1 or WP_063974692.1 | -
PHEMEabcpp: Protoheme transport via ABC system (periplasm) | ATP [cytosol] + H2O [cytosol] + Protoheme [cytosol] => ADP [cytosol] + H+ [cytosol] + Phosphate [cytosol] + Protoheme [periplasm] | several | 3.6.3.41 | WP_018394030.1 and WP_018394033.1 and WP_018394034.1 | -
PPAt4pp: Na+/Propionate symporter (periplasm) | Sodium [periplasm] + Propionate (n-C3:0) [periplasm] => Sodium [cytosol] + Propionate (n-C3:0) [cytosol] | several | - | - | -
PPPNt2rpp: 3-phenylpropionate transport via proton symport, reversible (periplasm) | H+ [periplasm] + Phenylpropanoate [periplasm] <=> H+ [cytosol] + Phenylpropanoate [cytosol] | several | - | WP_063975189.1 | -
PTRCabcpp: Putrescine transport via ABC system (periplasm) | ATP [cytosol] + H2O [cytosol] + Putrescine [periplasm] => ADP [cytosol] + H+ [cytosol] + Phosphate [cytosol] + Putrescine [cytosol] | several | 3.6.3.31 | WP_063975623.1 | -
SO3abcpp: Sulfite transport via ABC system (periplasm) | ATP [cytosol] + H2O [cytosol] + Sulfite [periplasm] => ADP [cytosol] + H+ [cytosol] + Phosphate [cytosol] + Sulfite [cytosol] | several | - | WP_018395342.1 and WP_018395343.1 and WP_018395344.1 and WP_018395345.1 | -
SULFACabcpp: Sulfoacetate transport via ABC system (periplasm) | ATP [cytosol] + H2O [cytosol] + Sulfoacetate [periplasm] => ADP [cytosol] + H+ [cytosol] + Phosphate [cytosol] + Sulfoacetate [cytosol] | several | - | - | -
TAURabcpp: Taurine transport via ABC system (periplasm) | ATP [cytosol] + H2O [cytosol] + Taurine [periplasm] => ADP [cytosol] + H+ [cytosol] + Phosphate [cytosol] + Taurine [cytosol] | several | 3.6.3.36 | WP_018395516.1 and WP_018395517.1 and WP_094777248.1 | -
THMDt2pp: Thymidine transport in via proton symport (periplasm) | H+ [periplasm] + Thymidine [periplasm] <=> H+ [cytosol] + Thymidine [cytosol] | several | - | WP_063974532.1 | -
TYRt2rpp: L-tyrosine reversible transport via proton symport (periplasm) | H+ [periplasm] + L-Tyrosine [periplasm] <=> H+ [cytosol] + L-Tyrosine [cytosol] | several | - | WP_063974792.1 | -
UHBZ1t_pp: UHBZ1t LPAREN pp RPAREN | H+ [periplasm] + 4-Hydroxybenzoate [periplasm] <=> 4-Hydroxybenzoate [cytosol] + H+ [cytosol] | several | - | - | -
URAt2pp: Uracil transport in via proton symport (periplasm) | H+ [periplasm] + Uracil [periplasm] => H+ [cytosol] + Uracil [cytosol] | several | - | WP_051080878.1 | -
UREAtpp: Urea transport via facilitate diffusion (periplasm) | Urea [periplasm] <=> Urea [cytosol] | several | - | WP_082193885.1 | -
URIt2pp: Uridine transport in via proton symport (periplasm) | H+ [periplasm] + Uridine [periplasm] <=> H+ [cytosol] + Uridine [cytosol] | several | - | WP_063974532.1 | -
CRO4abcpp: Chromate transport via ABC system (periplasm) | ATP [cytosol] + H2O [cytosol] + Chromate [periplasm] => ADP [cytosol] + H+ [cytosol] + Phosphate [cytosol] + Chromate [cytosol] | several | - | WP_018395342.1 and WP_018395343.1 and WP_018395344.1 and WP_018395345.1 | -
CRO4t3pp: Chromate transport out via proton antiport (cytoplasm to periplasm) | H+ [periplasm] + Chromate [cytosol] => H+ [cytosol] + Chromate [periplasm] | several | - | WP_018394978.1 and WP_018395294.1 | -
CYSabc2pp: L-cysteine export via ABC system (cytoplasm to periplasm) | ATP [cytosol] + L-Cysteine [cytosol] + H2O [cytosol] => ADP [cytosol] + H+ [cytosol] + Phosphate [cytosol] + L-Cysteine [periplasm] | several | 3.6.3.21 | WP_018394462.1 and WP_063975249.1 | -
CYSabcpp: L-cysteine uptake via ABC system (periplasm) | ATP [cytosol] + H2O [cytosol] + L-Cysteine [periplasm] => ADP [cytosol] + L-Cysteine [cytosol] + H+ [cytosol] + Phosphate [cytosol] | several | 3.6.3.21 | WP_018394593.1 and WP_018394594.1 and WP_018394595.1 | -
CYStpp: L-cysteine export via facilitated transport | L-Cysteine [cytosol] => L-Cysteine [periplasm] | several | - | WP_018393196.1 or WP_063974706.1 | -
GTHRDabc2pp: Glutathione export via ABC system (cytoplasm to periplasm) | ATP [cytosol] + Reduced glutathione [cytosol] + H2O [cytosol] => ADP [cytosol] + H+ [cytosol] + Phosphate [cytosol] + Reduced glutathione [periplasm] | several | - | WP_018394462.1 and WP_063975249.1 | -
GTHRDabcpp: Reduced glutathione via ABC system (periplasm) | ATP [cytosol] + H2O [cytosol] + Reduced glutathione [periplasm] => ADP [cytosol] + Reduced glutathione [cytosol] + H+ [cytosol] + Phosphate [cytosol] | several | - | - | -
LCTSt3ipp: Lactose transport via proton aniport (periplasm) | Lactose [cytosol] + H+ [periplasm] => H+ [cytosol] + Lactose [periplasm] | several | - | WP_018392715.1 | -
LCTStpp: Lactose transport via proton symport (periplasm) | H+ [periplasm] + Lactose [periplasm] <=> H+ [cytosol] + Lactose [cytosol] | several | - | - | -
MELIBt2pp: Melibiose transport in via symport (periplasm) | H+ [periplasm] + Melibiose [periplasm] => H+ [cytosol] + Melibiose [cytosol] | several | - | - | -
MELIBt3ipp: Melibiose transport in via antiport (periplasm) | Melibiose [cytosol] + H+ [periplasm] => H+ [cytosol] + Melibiose [periplasm] | several | - | WP_018392715.1 | -